IFRD1
Organism: Homo sapiens

Predicted complexes listed under this subunit:
IFRD1, GPR17 [hu.MAP3]
IFRD1, GPR17, DOP1A [hu.MAP3]
IFRD1, COMTD1, USP28 [hu.MAP2]
IFRD1, COMTD1, MIGA1 [hu.MAP2]
IFRD1, COMTD1 [hu.MAP, hu.MAP3]
IFRD1, GPR17, DOP1A, SACS [hu.MAP3]
IFRD1, COMTD1, MIGA1, USP28 [hu.MAP]
IFRD1, CD70, ATRIP, MINPP1 [hu.MAP3]
RIMOC1, IFRD1, GPR17, DOP1A [hu.MAP3]
HYKK, IFRD1, ZNF292, GYPA, EVA1A [hu.MAP3]
IFRD1, WAPL, COMTD1, MIGA1, USP28 [hu.MAP2]
HYKK, IFRD1, ZNF292, GYPA, ARMH3, EVA1A [hu.MAP3]
IFRD1, GPR17, DOP1A, STIMATE, RADIL, SACS [hu.MAP3]